sucrose biosynthesis I (from photosynthesis) in Ectocarpus subulatus
Subsystem of phaeogem Ectocarpus subulatus, a genome-scale metabolic model of Ectocarpus subulatus. It holds 5 reactions and 68 genes.

reaction | equation | compartment | EC | gene rule | PMID
1,6-Diphosphofructose aldolase | β-D-fructofuranose 1,6-bisphosphate ⇌ D-glyceraldehyde 3-phosphate + glycerone phosphate | cytosol | - | (EsuBft219_5) or (EsuBft560_6) or (EsuBft49_23) or (EsuBft409_4) or (EsuBft245_2) or (EsuBft554_22) or (EsuBft1507_7) or (EsuBft392_4) or (EsuBft554_21) or (EsuBft61_18) or (EsuBft219_7) or (EsuBft219_9) or (EsuBft392_5) or (EsuBft219_8) or (EsuBft219_6) | -
D-Glyceraldehyde-3-phosphate:NAD+ oxidoreductase(phosphorylating) | D-glyceraldehyde 3-phosphate + phosphate + NAD+ ⇌ H+ + 3-phospho-D-glyceroyl phosphate + NADH | cytosol | - | (EsuBft742_7) or (EsuBft142_6) or (EsuBft156_8) or (EsuBft633_6) or (EsuBft2191_3) or (EsuBft193_29) or (EsuBft633_8) or (EsuBft156_10) or (EsuBft156_9) or (EsuBft633_9) or (EsuBft633_7) | -
ATP:3-phospho-D-glycerate 1-phosphotransferase | 3-phospho-D-glycerate + ATP ⇌ 3-phospho-D-glyceroyl phosphate + ADP | cytosol | - | (EsuBft128_8) or (EsuBft298_12) or (EsuBft128_28) or (EsuBft985_5) or (EsuBft1529_5) or (EsuBft137_16) or (EsuBft128_30) or (EsuBft100_7) or (EsuBft128_28 and EsuBft128_29) or (EsuBft128_28 and EsuBft128_29 and EsuBft128_30) or (EsuBft37_30) or (EsuBft1327_3) or (EsuBft1327_3 and EsuBft100_7 and EsuBft151_2) or (EsuBft37_30 and EsuBft1529_5) or (EsuBft151_2) or (EsuBft37_31) or (EsuBft37_32) or (EsuBft37_34) or (EsuBft37_33) or (EsuBft1327_4) | -
fructose 1,6-bisphosphate 1-phosphatase | β-D-fructofuranose 1,6-bisphosphate + H2O → β-D-fructofuranose 6-phosphate + phosphate | cytosol | - | (EsuBft374_18) or (EsuBft533_7) or (EsuBft41_15) or (EsuBft2138_3) or (EsuBft280_16) or (EsuBft580_9) or (EsuBft580_9 and EsuBft41_15 and EsuBft533_7) or (EsuBft2138_2 and EsuBft2138_3) or (EsuBft2138_2) or (EsuBft580_11) or (EsuBft280_17) or (EsuBft580_10) or (EsuBft280_19) or (EsuBft580_12) or (EsuBft280_18) or (EsuBft307_11) or (EsuBft374_19) | -
beta-D-Glucose 6-phosphate ketol-isomerase | α-D-glucose 6-phosphate ⇌ β-D-fructofuranose 6-phosphate | cytosol | - | (EsuBft967_7) or (EsuBft63_27) or (EsuBft2514_2) or (EsuBft1651_2) or (EsuBft2331_2) or (EsuBft967_8) or (EsuBft967_9) or (EsuBft967_11) or (EsuBft967_10) or (EsuBft691_7) | -

Genes: EsuBft219_5, EsuBft560_6, EsuBft49_23, EsuBft409_4, EsuBft245_2, EsuBft554_22, EsuBft1507_7, EsuBft392_4, EsuBft554_21, EsuBft61_18, EsuBft219_7, EsuBft219_9, EsuBft392_5, EsuBft219_8, EsuBft219_6, EsuBft374_18, EsuBft533_7, EsuBft41_15, EsuBft2138_3, EsuBft280_16, EsuBft580_9, EsuBft2138_2, EsuBft580_11, EsuBft280_17, EsuBft580_10, EsuBft280_19, EsuBft580_12, EsuBft280_18, EsuBft307_11, EsuBft374_19, EsuBft742_7, EsuBft142_6, EsuBft156_8, EsuBft633_6, EsuBft2191_3, EsuBft193_29, EsuBft633_8, EsuBft156_10, EsuBft156_9, EsuBft633_9, EsuBft633_7, EsuBft967_7, EsuBft63_27, EsuBft2514_2, EsuBft1651_2, EsuBft2331_2, EsuBft967_8, EsuBft967_9, EsuBft967_11, EsuBft967_10, EsuBft691_7, EsuBft128_8, EsuBft298_12, EsuBft128_28, EsuBft985_5, EsuBft1529_5, EsuBft137_16, EsuBft128_30, EsuBft100_7, EsuBft128_29, EsuBft37_30, EsuBft1327_3, EsuBft151_2, EsuBft37_31, EsuBft37_32, EsuBft37_34, EsuBft37_33, EsuBft1327_4